Organism: Haloterrigena turkmenica DSM 5511, genome GCF_000025325.1 (Euryarchaeota); 3 of 4 orthologous groups of one pathway present.

- SerA, Phosphoglycerate dehydrogenase (COG0111; EC 1.1.1.95): HTUR_RS00385 (WP_012941311.1, 528 aa), HTUR_RS09270 (WP_012943059.1, 325 aa), HTUR_RS11480 (WP_012943491.1, 312 aa), HTUR_RS14515 (WP_012944073.1, 325 aa), HTUR_RS17525 (WP_012944677.1, 309 aa), HTUR_RS19075 (WP_012944973.1, 329 aa)
  (2R)-3-phosphoglycerate + NAD(+) = 3-phosphooxypyruvate + NADH + H(+)
- SerB, Phosphoserine phosphatase (COG0560; EC 3.1.3.3): HTUR_RS00345 (WP_012941304.1, 216 aa)
  (1) O-phospho-L-serine + H2O = L-serine + phosphate. (2) O-phospho-D-serine + H2O = D-serine + phosphate
- GlyA, Glycine/serine hydroxymethyltransferase (COG0112; EC 2.1.2.1): HTUR_RS20320 (WP_012945213.1, 416 aa), HTUR_RS23040 (WP_012945766.1, 416 aa)
  (6R)-5,10-methylene-5,6,7,8-tetrahydrofolate + glycine + H2O = (6S)-5,6,7,8-tetrahydrofolate + L-serine
Not found in this genome: SerC (COG1932)

Pathway or system: Serine biosynthesis.
